Citric acid cycle in Flavobacterium frigidarium
Subsystem of Flavobacterium_frigidarium_A3_bc50_testmultiplegenomes (TheMEMOLab/SalmonMicrobialGenomeAtlas_SMGA), a genome-scale metabolic model of Flavobacterium frigidarium. It holds 18 reactions and 15 genes.

reaction | equation | compartment | EC | gene rule | PMID
aconitase (half-reaction A, Citrate hydro-lyase) | Citrate <=> cis-Aconitate + H2O | cytosol | 4.2.1.3 | Flavobacterium_frigidarium_A3_bc50__testmultiplegenomes.RAST.CDS.2777 | -
aconitase (half-reaction B, Isocitrate hydro-lyase) | cis-Aconitate + H2O <=> Isocitrate | cytosol | 4.2.1.3 | Flavobacterium_frigidarium_A3_bc50__testmultiplegenomes.RAST.CDS.2777 | -
Oxaloacetate synthase, reversible | Citrate + CoA + H+ <=> Acetyl-CoA + H2O + Oxaloacetate | cytosol | - | Flavobacterium_frigidarium_A3_bc50__testmultiplegenomes.RAST.CDS.752 | -
Malate Dehydrogenase | L-malate + NAD+ <=> H+ + NADH + Oxaloacetate | cytosol | 1.1.1.299, 1.1.1.37 | Flavobacterium_frigidarium_A3_bc50__testmultiplegenomes.RAST.CDS.2689 | -
phosphoenolpyruvate carboxykinase | ATP + Oxaloacetate => ADP + CO2 + Phosphoenolpyruvate | cytosol | 4.1.1.49 | Flavobacterium_frigidarium_A3_bc50__testmultiplegenomes.RAST.CDS.485 | -
pyruvate carboxylase | ATP + Bicarbonate + Pyruvate => ADP + H+ + Oxaloacetate + phosphate | cytosol | 6.4.1.1 | Flavobacterium_frigidarium_A3_bc50__testmultiplegenomes.RAST.CDS.1084 | -
3-Carboxy-1-hydroxypropyl-ThPP:lipoamide | 3-Carboxy-1-hydroxypropyl-ThPP + lipoamide <=> S-Succinyldihydrolipoamide + Thiamine diphosphate | cytosol | - | Flavobacterium_frigidarium_A3_bc50__testmultiplegenomes.RAST.CDS.356 | -
2-oxoglutarate dehydrogenase | 2-Oxoglutarate + H+ + Thiamine diphosphate => 3-Carboxy-1-hydroxypropyl-ThPP + CO2 | cytosol | - | Flavobacterium_frigidarium_A3_bc50__testmultiplegenomes.RAST.CDS.356 | -
fumarate reductase | Fumarate + Menaquinol 8 => Menaquinone 8 + Succinate | cytosol | - | - | -
Malate dehydrogenase (menaquinone 8 as acceptor) | L-malate + Menaquinone 8 => Menaquinol 8 + Oxaloacetate | cytosol | - | Flavobacterium_frigidarium_A3_bc50__testmultiplegenomes.RAST.CDS.2442 | -
succinate dehydrogenase (irreversible) | Ubiquinone-8 + Succinate => Fumarate + Ubiquinol-8 | cytosol | - | Flavobacterium_frigidarium_A3_bc50__testmultiplegenomes.RAST.CDS.3283 or Flavobacterium_frigidarium_A3_bc50__testmultiplegenomes.RAST.CDS.3280 or Flavobacterium_frigidarium_A3_bc50__testmultiplegenomes.RAST.CDS.3282 | -
fumarate reductase | 2-Demethylmenaquinol 8 + Fumarate => 2-Demethylmenaquinone 8 + Succinate | cytosol | 1.3.99.1 | - | -
succinyl-CoA synthetase (ADP-forming) | ATP + CoA + Succinate <=> ADP + phosphate + Succinyl-CoA | cytosol | 6.2.1.5 | (Flavobacterium_frigidarium_A3_bc50__testmultiplegenomes.RAST.CDS.2671 or Flavobacterium_frigidarium_A3_bc50__testmultiplegenomes.RAST.CDS.1546) and Flavobacterium_frigidarium_A3_bc50__testmultiplegenomes.RAST.CDS.1778 | -
succinyl-CoA:enzyme N6-(dihydrolipoyl)lysine S-succinyltransferase, irreversible | dihydrolipoamide + Succinyl-CoA => S-Succinyldihydrolipoamide + CoA | cytosol | - | Flavobacterium_frigidarium_A3_bc50__testmultiplegenomes.RAST.CDS.357 | -
fumarate reductase | Fumarate + Ubiquinol-8 => Ubiquinone-8 + Succinate | cytosol | - | - | -
Fumarase | Fumarate + H2O <=> L-malate | cytosol | 4.2.1.2 | Flavobacterium_frigidarium_A3_bc50__testmultiplegenomes.RAST.CDS.2404 | -
(S)-Malate:FAD oxidoreductase, irreversible | FAD + L-malate => FADH2 + Oxaloacetate | cytosol | - | Flavobacterium_frigidarium_A3_bc50__testmultiplegenomes.RAST.CDS.2442 | -
Malate dehydrogenase (ubiquinone 8 as acceptor) | L-malate + Ubiquinone-8 => Oxaloacetate + Ubiquinol-8 | cytosol | - | Flavobacterium_frigidarium_A3_bc50__testmultiplegenomes.RAST.CDS.2442 | -

Genes: Flavobacterium_frigidarium_A3_bc50__testmultiplegenomes.RAST.CDS.356, Flavobacterium_frigidarium_A3_bc50__testmultiplegenomes.RAST.CDS.2777, Flavobacterium_frigidarium_A3_bc50__testmultiplegenomes.RAST.CDS.2404, Flavobacterium_frigidarium_A3_bc50__testmultiplegenomes.RAST.CDS.2442, Flavobacterium_frigidarium_A3_bc50__testmultiplegenomes.RAST.CDS.2689, Flavobacterium_frigidarium_A3_bc50__testmultiplegenomes.RAST.CDS.752, Flavobacterium_frigidarium_A3_bc50__testmultiplegenomes.RAST.CDS.1084, Flavobacterium_frigidarium_A3_bc50__testmultiplegenomes.RAST.CDS.485, Flavobacterium_frigidarium_A3_bc50__testmultiplegenomes.RAST.CDS.3283, Flavobacterium_frigidarium_A3_bc50__testmultiplegenomes.RAST.CDS.3280, Flavobacterium_frigidarium_A3_bc50__testmultiplegenomes.RAST.CDS.3282, Flavobacterium_frigidarium_A3_bc50__testmultiplegenomes.RAST.CDS.2671, Flavobacterium_frigidarium_A3_bc50__testmultiplegenomes.RAST.CDS.1546, Flavobacterium_frigidarium_A3_bc50__testmultiplegenomes.RAST.CDS.1778, Flavobacterium_frigidarium_A3_bc50__testmultiplegenomes.RAST.CDS.357